A KEGG organism pathway
Organism: Microcystis sp. MC19 (Prokaryotes > Bacteria > Cyanobacteriota > Microcystis)
Genes are placed on KEGG's reference pathway by orthology. The organism may not use every step.
Only part of this genome's gene assignments is listed here.

Genes:
ligA (B5D77_03635): DNA ligase (NAD+) [K01972; EC 6.5.1.2]
B5D77_14155: DNA-formamidopyrimidine glycosylase [K10563; EC 3.2.2.23, 4.2.99.18]

Name of this pathway: Base excision repair - Microcystis sp. MC19
KEGG pathway miq03410
Class: Genetic Information Processing > Replication and repair

Base excision repair (BER) is the predominant DNA damage repair pathway for the processing of small base lesions, derived from oxidation and alkylation damages. BER is normally defined as DNA repair initiated by lesion-specific DNA glycosylases and completed by either of the two sub-pathways: short-patch BER where only one nucleotide is replaced and long-patch BER where 2-13 nucleotides are replaced. Each sub-pathway of BER relies on the formation of protein complexes that assemble at the site of the DNA lesion and facilitate repair in a coordinated fashion. This process of complex formation appears to provide an increase in specificity and efficiency to the BER pathway, thereby facilitating the maintenance of genome integrity by preventing the accumulation of highly toxic repair intermediates.
